Phospholipid metabolism in Cochlearius cochlearius

Class: Lipid metabolism. Proteins placed by automatic annotation (unreviewed entries).

Member: phosphatidate phosphatase (EC 3.1.3.4); diacylglycerol diphosphate phosphatase (EC 3.6.1.75); 2-lysophosphatidate phosphatase (EC 3.1.3.106). Genes: Plpp1 (COCCOC_R14073, A0A7K8PI21)
  a 1,2-diacyl-sn-glycero-3-phosphate + H2O = a 1,2-diacyl-sn-glycerol + phosphate [RHEA:27429]
  N-(octanoyl)-sphing-4-enine-1-phosphate + H2O = N-octanoylsphing-4-enine + phosphate [RHEA:62040]
  a monoacyl-sn-glycero-3-phosphate + H2O = a monoacylglycerol + phosphate [RHEA:46736]
  sphing-4-enine 1-phosphate + H2O = sphing-4-enine + phosphate [RHEA:27518]
  1,2-di-(9Z-octadecenoyl)-sn-glycero-3-phosphate + H2O = 1,2-di-(9Z-octadecenoyl)-sn-glycerol + phosphate [RHEA:43244]
  an N-acylsphing-4-enine 1-phosphate + H2O = an N-acylsphing-4-enine + phosphate [RHEA:33743]
  N-(9Z-octadecenoyl)-ethanolamine phosphate + H2O = N-(9Z-octadecenoyl) ethanolamine + phosphate [RHEA:62160]
  1,2-dihexadecanoyl-sn-glycero-3-phosphate + H2O = 1,2-dihexadecanoyl-sn-glycerol + phosphate [RHEA:43236]
  (9Z)-octadecenoyl-sn-glycero-3-phosphate + H2O = (9Z-octadecenoyl)-glycerol + phosphate [RHEA:50884]
  1-(9Z-octadecenoyl)-sn-glycero-3-phosphate + H2O = 1-(9Z-octadecenoyl)-sn-glycerol + phosphate [RHEA:39835]
  a 1,2-diacyl-sn-glycerol 3-diphosphate + H2O = a 1,2-diacyl-sn-glycero-3-phosphate + phosphate + H(+) [RHEA:27449]
  1-hexadecanoyl-2-(9Z-octadecenoyl)-sn-glycero-3-phosphate + H2O = 1-hexadecanoyl-2-(9Z-octadecenoyl)-sn-glycerol + phosphate [RHEA:41255]
  a 1-acyl-sn-glycero-3-phosphate + H2O = a 1-acyl-sn-glycerol + phosphate [RHEA:33155]
Other members. Genes: Lpcat1 (COCCOC_R12916, A0A7K8PR11), Plpp4 (COCCOC_R05619, A0A7K8PY29)
